Pathway: Dioxin degradation - Phreatobacter aquaticus
KEGG pathway paqt00621
Organism: Phreatobacter aquaticus (Prokaryotes > Bacteria > Alphaproteobacteria > Phreatobacter)
Projected from a reference pathway through KEGG orthologs, so not all of it need apply to this organism.
Only part of this genome's gene assignments is listed here.
Class: Metabolism > Xenobiotics biodegradation and metabolism

## Reactions
- 2-Hydroxy-2,4-pentadienoate => 4-Hydroxy-2-oxopentanoate. 2-Hydroxy-2,4-pentadienoate + H2O <=> 4-Hydroxy-2-oxopentanoate (R02601, EC 4.2.1.80). Catalysed by 2-oxopent-4-enoate/cis-2-oxohex-4-enoate hydratase: E8L99_04850.
- 2-Hydroxymuconate <=> gamma-Oxalocrotonate (R03966, EC 5.3.2.6). Catalysed by 4-oxalocrotonate tautomerase: E8L99_00635.
